Terpenoid biosynthesis in Fusarium acutatum

Class: Secondary metabolite biosynthesis. Proteins placed by automatic annotation (unreviewed entries).

Member: 4-hydroxybenzoate polyprenyltransferase (EC 2.5.1.39). Genes: FACUT_6076 (A0A8H4JRP2)
  an all-trans-polyprenyl diphosphate + 4-hydroxybenzoate = a 4-hydroxy-3-(all-trans-polyprenyl)benzoate + diphosphate [RHEA:44504]
